Pathway: FoxO signaling pathway - Tachyglossus aculeatus (Australian echidna)
KEGG pathway tacu04068
Organism: Tachyglossus aculeatus (Australian echidna) (Eukaryotes > Animals > Mammals > Monotremata)
The steps and any description are KEGG's general ones. This genome's genes are matched to them by orthology.
Only part of this genome's gene assignments is listed here.
Class: Environmental Information Processing > Signal transduction

Interactions and regulation (reference wiring, genes placed by orthology)
* TGFB1/TGFB2/TGFB3 activates TGFBR1/TGFBR2.
* TGFBR1/TGFBR2 activates SMAD3.
* ADP activates STK11.
* STK11 activates PRKAA1 group (PRKAA1, PRKAA2, PRKAB2, PRKAB1, PRKAG3, PRKAG1, PRKAG2) and FOXO1 group (FOXO1, FOXO3, FOXO4, FOXO6) by phosphorylation.
* PRKAA1 group activates FOXO1 group by phosphorylation.
* AMP activates STK11.
* SMAD4 activates SMAD3.
* MAPK8/MAPK10/MAPK9 activates FOXO1 group by phosphorylation.
* STK4 activates FOXO1 group by phosphorylation.
* NLK inhibits FOXO1 group by phosphorylation.
* IGF1 activates IGF1R.
* IGF1R activates IRS1/IRS4/IRS2.
* IRS1/IRS4/IRS2 activates PIK3CB group (PIK3CB, PIK3CD, PIK3CA, PIK3R1, PIK3R2, 119939968 [PIK3R1_2_3]).
* PIK3CB group activates Phosphatidylinositol-3,4,5-trisphosphate.
* Phosphatidylinositol-3,4,5-trisphosphate activates PDPK1.
* PDPK1 activates CHUK/IKBKB, AKT1/AKT3/AKT2 and SGK1/SGK2/119945414 [SGK3] by phosphorylation.
* SGK1/SGK2/119945414 [SGK3] inhibits FOXO1 group by phosphorylation.
* AKT1/AKT3/AKT2 activates CHUK/IKBKB by phosphorylation.
* AKT1/AKT3/AKT2 inhibits FOXO1 group by phosphorylation.
* CHUK/IKBKB inhibits FOXO1 group by phosphorylation.
* CHUK/IKBKB inhibits PTEN.
* PTEN inhibits Phosphatidylinositol-3,4,5-trisphosphate by dephosphorylation.
* INS activates INSR.
* INSR activates IRS1/IRS4/IRS2.
* SETD7 inhibits FOXO1 group by methylation.
* L-Glutamate activates GRM1.
* GRM1 binds HOMER1/HOMER2/HOMER3 and AGAP2.
* HOMER1/HOMER2/HOMER3 indirectly activates PIK3CB group.
* AGAP2 indirectly activates PIK3CB group.
* IL6 indirectly activates STAT3.
* STAT3 activates FOXO1 group.
* IL10 indirectly activates STAT3.
* 119936757 [CSNK1E] activates FOXO1 group by phosphorylation.
* MAPK13 group (MAPK13, MAPK14, MAPK11, MAPK12) activates FOXO1 group by phosphorylation.
* CDK2 inhibits FOXO1 group by phosphorylation.
* PRMT1 activates FOXO1 group by methylation.
* USP7 inhibits FOXO1 group.
* FOXO1 group induces expression of CCNB1/CCNB2/CCNB3, CCND1/CCND2, CCNG2, 119948082 [CDKN2B], CDKN2D, CDKN1A, CDKN1B, RBL2, PLK1 group (PLK1, PLK2, PLK3, PLK4), GADD45A/GADD45B, FASLG, BCL2L11, TNFSF10, BCL6, BNIP3, ATG12, GABARAPL2/GABARAP/119939301 [GABARAP], CAT, SOD2, ATM, PCK2/PCK1, G6PC2/G6PC3/G6PC1, IL7R, KLF2, S1PR1/S1PR4, RAG1/RAG2, FBXO25/FBXO32 and DEPP1.
* EGF activates EGFR.
* EGFR activates GRB2.
* GRB2 activates SOS1/SOS2.
* SOS1/SOS2 activates HRAS/KRAS/NRAS.
* HRAS/KRAS/NRAS activates BRAF/RAF1/ARAF.
* BRAF/RAF1/ARAF activates MAP2K1/MAP2K2 by phosphorylation.
* MAP2K1/MAP2K2 activates MAPK3 by phosphorylation.
* MAPK3 inhibits FOXO1 group by phosphorylation.

Genes
* PIK3CB (119925316): phosphatidylinositol-4,5-bisphosphate 3-kinase catalytic subunit alpha/beta/delta [K00922; EC 2.7.1.153]
* PIK3CD (119928657): phosphatidylinositol-4,5-bisphosphate 3-kinase catalytic subunit alpha/beta/delta [K00922; EC 2.7.1.153]
* PIK3CA (119950473): phosphatidylinositol-4,5-bisphosphate 3-kinase catalytic subunit alpha/beta/delta [K00922; EC 2.7.1.153]
* G6PC2 (119932593): glucose-6-phosphatase [K01084; EC 3.1.3.9]
* G6PC3 (119934884): glucose-6-phosphatase [K01084; EC 3.1.3.9]
* G6PC1 (119935220): glucose-6-phosphatase [K01084; EC 3.1.3.9]
* PTEN (119925457): phosphatidylinositol-3,4,5-trisphosphate 3-phosphatase and dual-specificity protein phosphatase PTEN [K01110; EC 3.1.3.16, 3.1.3.48, 3.1.3.67]
* PCK2 (119921124): phosphoenolpyruvate carboxykinase (GTP) [K01596; EC 4.1.1.32]
* PCK1 (119931687): phosphoenolpyruvate carboxykinase (GTP) [K01596; EC 4.1.1.32]
* CDK2 (119933180): cyclin-dependent kinase 2 [K02206; EC 2.7.11.22]
* 119939968: phosphoinositide-3-kinase regulatory subunit alpha/beta/delta [K02649]
* PIK3R1 (119944606): phosphoinositide-3-kinase regulatory subunit alpha/beta/delta [K02649]
* PIK3R2 (119950141): phosphoinositide-3-kinase regulatory subunit alpha/beta/delta [K02649]
* HRAS (119943939): GTPase HRas [K02833]
* SOS1 (119919742): son of sevenless [K03099]
* SOS2 (119936718): son of sevenless [K03099]
* CAT (119943317): catalase [K03781; EC 1.11.1.6]
* SKP2 (119925839): F-box and leucine-rich repeat protein 1 (S-phase kinase-associated protein 2) [K03875]
* S1PR1 (119927039): sphingosine 1-phosphate receptor 1 [K04288]
* S1PR4 (119919977): sphingosine 1-phosphate receptor 4 [K04293]
* EGF (119935692): epidermal growth factor [K04357]
* EGFR (119940123): epidermal growth factor receptor [K04361; EC 2.7.10.1]
* GRB2 (119921987): growth factor receptor-bound protein 2 [K04364]
* BRAF (119933004): B-Raf proto-oncogene serine/threonine-protein kinase [K04365; EC 2.7.11.1]
* RAF1 (119950321): RAF proto-oncogene serine/threonine-protein kinase [K04366; EC 2.7.11.1]
* MAP2K1 (119946061): mitogen-activated protein kinase kinase 1 [K04368; EC 2.7.12.2]
* MAP2K2 (119949207): mitogen-activated protein kinase kinase 2 [K04369; EC 2.7.12.2]
* MAPK3 (119942057): mitogen-activated protein kinase 1/3 [K04371; EC 2.7.11.24]
* TGFBR2 (119940832): TGF-beta receptor type-2 [K04388; EC 2.7.11.30]
* FASLG (119938602): tumor necrosis factor ligand superfamily member 6 [K04389]
* GADD45A (119933210): growth arrest and DNA-damage-inducible protein [K04402]
* GADD45B (119950384): growth arrest and DNA-damage-inducible protein [K04402]
* STK4 (119931503): serine/threonine kinase 4 [K04411]
* MAPK8 (119925914): mitogen-activated protein kinase 8/9/10 (c-Jun N-terminal kinase) [K04440; EC 2.7.11.24]
* MAPK10 (119947643): mitogen-activated protein kinase 8/9/10 (c-Jun N-terminal kinase) [K04440; EC 2.7.11.24]
* MAPK9 (119949288): mitogen-activated protein kinase 8/9/10 (c-Jun N-terminal kinase) [K04440; EC 2.7.11.24]
* MAPK13 (119930896): p38 MAP kinase [K04441; EC 2.7.11.24]
* MAPK14 (119930897): p38 MAP kinase [K04441; EC 2.7.11.24]
* MAPK11 (119937134): p38 MAP kinase [K04441; EC 2.7.11.24]
* MAPK12 (119937152): p38 MAP kinase [K04441; EC 2.7.11.24]
* AKT1 (119920101): RAC serine/threonine-protein kinase [K04456; EC 2.7.11.1]
* AKT3 (119940742): RAC serine/threonine-protein kinase [K04456; EC 2.7.11.1]
* AKT2 (119945990): RAC serine/threonine-protein kinase [K04456; EC 2.7.11.1]
* CHUK (119938078): inhibitor of nuclear factor kappa-B kinase subunit alpha [K04467; EC 2.7.11.10]
* NLK (119939465): nemo like kinase [K04468; EC 2.7.11.24]
* EP300 (119937263): E1A/CREB-binding protein [K04498; EC 2.3.1.48]
* CREBBP (119942542): E1A/CREB-binding protein [K04498; EC 2.3.1.48]
* SMAD4 (119925571): mothers against decapentaplegic homolog 4 [K04501]
* CCND1 (119943621): G1/S-specific cyclin-D1 [K04503]
* INS (119943512): insulin [K04526]
* INSR (119950343): insulin receptor [K04527; EC 2.7.10.1]
* SOD2 (119946346): superoxide dismutase, Fe-Mn family [K04564; EC 1.15.1.1]
* GRM1 (119941817): metabotropic glutamate receptor 1 [K04603]
* TGFBR1 (119948891): TGF-beta receptor type-1 [K04674; EC 2.7.11.30]
* 119948082: cyclin-dependent kinase inhibitor 2B [K04685]
* STAT3 (119934013): signal transducer and activator of transcription 3 [K04692]
* TNFSF10 (119931058): tumor necrosis factor ligand superfamily member 10 [K04721]
* ATM (119941208): serine-protein kinase ATM [K04728; EC 2.7.11.1]
* IL7R (119925855): interleukin 7 receptor [K05072]
* IGF1R (119928193): insulin-like growth factor 1 receptor [K05087; EC 2.7.10.1]
* IL6 (119922828): interleukin 6 [K05405]
* IL10 (119930891): interleukin 10 [K05443]
* IGF1 (119937123): insulin-like growth factor 1 [K05459]
* CCNB1 (119944714): G2/mitotic-specific cyclin-B1 [K05868]
* PDPK1 (119941960): 3-phosphoinositide dependent protein kinase-1 [K06276; EC 2.7.11.1]
* CDKN2D (119949531): cyclin-dependent kinase inhibitor 2D [K06623]
* CDKN1B (119935118): cyclin-dependent kinase inhibitor 1B [K06624]
* CDKN1A (119930620): cyclin-dependent kinase inhibitor 1A [K06625]
* PLK1 (119942123): polo-like kinase 1 [K06631; EC 2.7.11.21]
* MDM2 (119936774): E3 ubiquitin-protein ligase Mdm2 [K06643; EC 2.3.2.27]
* IRS4 (119929505): insulin receptor substrate 2 [K07187]
* IRS2 (119941263): insulin receptor substrate 2 [K07187]
* SLC2A4 (119947076): MFS transporter, SP family, solute carrier family 2 (facilitated glucose transporter), member 4 [K07191]
* PRKAA1 (119925438): 5'-AMP-activated protein kinase, catalytic alpha subunit [K07198; EC 2.7.11.31]
* PRKAA2 (119933098): 5'-AMP-activated protein kinase, catalytic alpha subunit [K07198; EC 2.7.11.31]
* PRKAB2 (119938054): 5'-AMP-activated protein kinase, regulatory beta subunit [K07199]
* PRKAB1 (119942280): 5'-AMP-activated protein kinase, regulatory beta subunit [K07199]
* PRKAG3 (119925891): 5'-AMP-activated protein kinase, regulatory gamma subunit [K07200]
* PRKAG1 (119933126): 5'-AMP-activated protein kinase, regulatory gamma subunit [K07200]
* PRKAG2 (119936342): 5'-AMP-activated protein kinase, regulatory gamma subunit [K07200]
* FOXO1 (119941351): forkhead box protein O1 [K07201]
* IKBKB (119928394): inhibitor of nuclear factor kappa-B kinase subunit beta [K07209; EC 2.7.11.10]
* STK11 (119950079): serine/threonine-protein kinase 11 [K07298; EC 2.7.11.1]
* KRAS (119948840): GTPase KRas [K07827]
* NRAS (119930533): GTPase NRas [K07828]
* ATG12 (119948115): ubiquitin-like protein ATG12 [K08336]
* GABARAPL2 (119934594): GABA(A) receptor-associated protein [K08341]
* 119939301: GABA(A) receptor-associated protein [K08341]
* GABARAP (119947133): GABA(A) receptor-associated protein [K08341]
* ARAF (119929470): A-Raf proto-oncogene serine/threonine-protein kinase [K08845; EC 2.7.11.1]
* PLK2 (119939416): polo-like kinase 2 [K08861; EC 2.7.11.21]
* PLK3 (119940088): polo-like kinase 3 [K08862; EC 2.7.11.21]
* PLK4 (119930020): polo-like kinase 4 [K08863; EC 2.7.11.21]
* 119936757: casein kinase 1, epsilon [K08960; EC 2.7.11.1]
* FOXG1 (119937106): forkhead box protein G [K09385]
* FOXO3 (119940596): forkhead box protein O3 [K09408]
* CCNG2 (119939274): cyclin G2 [K10146]
* CCND2 (119946540): G1/S-specific cyclin-D2 [K10151]
* FBXO25 (119919433): F-box protein 25/32 [K10305]
* FBXO32 (119939949): F-box protein 25/32 [K10305]
* RAG1 (119943556): V(D)J recombination-activating protein 1 [K10628; EC 2.3.2.27]
* RAG2 (119943965): recombination-activating protein 2 [K10988]
* SIRT1 (119925277): NAD-dependent protein deacetylase sirtuin 1 [K11411; EC 2.3.1.286]
* SETD7 (119935581): [histone H3]-lysine4 N-methyltransferase [K11431; EC 2.1.1.364]
* PRMT1 (119933294): type I protein arginine methyltransferase [K11434; EC 2.1.1.319]
* USP7 (119941800): ubiquitin carboxyl-terminal hydrolase 7 [K11838; EC 3.4.19.12]
* FOXO4 (119930004): forkhead box protein O4 [K12358]
* SGK1 (119946492): serum/glucocorticoid-regulated kinase 1 [K13302; EC 2.7.11.1]
* SGK2 (119931770): serum/glucocorticoid-regulated kinase 2 [K13303; EC 2.7.11.1]
* 119945414: serum/glucocorticoid-regulated kinase 3 [K13304; EC 2.7.11.1]
* TGFB1 (119945909): transforming growth factor beta-1 [K13375]
* TGFB2 (119940759): transforming growth factor beta-2 [K13376]
* TGFB3 (119921984): transforming growth factor beta-3 [K13377]
* HOMER1 (119944595): homer [K15010]
* HOMER2 (119946025): homer [K15010]
* HOMER3 (119950521): homer [K15010]
* BNIP3 (119925857): BCL2/adenovirus E1B 19 kDa protein-interacting protein 3 [K15464]
* BCL6 (119930662): B-cell lymphoma 6 protein [K15618]
* IRS1 (119930544): insulin receptor substrate 1 [K16172]
* RBL2 (119934321): retinoblastoma-like protein 2 [K16332]
* BCL2L11 (119944659): Bcl-2-like protein 11 [K16341]
* KLF2 (119950413): krueppel-like factor 2 [K17845]
* FOXO6 (119938324): forkhead box protein O6 [K17847]
* AGAP2 (119933265): Arf-GAP with GTPase, ANK repeat and PH domain-containing protein 2 [K17848]
* CCNB2 (119931580): G2/mitotic-specific cyclin-B2 [K21770]
* CCNB3 (119929998): G2/mitotic-specific cyclin-B3 [K21771]
* SMAD3 (119945884): mothers against decapentaplegic homolog 3 [K23605]
* DEPP1 (119925553): protein DEPP1 [K27679]
